Pyrimidine biosynthesis in Humibacter BT305

Genome GCA_003347035.1 (Actinomycetota); 9 of 10 orthologous groups present.

- PyrB, Asparta (COG0540; Hte carbamoyltransferase, catalytic subunit): DVJ78_11490 (AXH35948.1, 316 aa)
- AllB, Dihydroorotase (COG0044; EC 3.5.2.3): DVJ78_09020 (AXH35530.1, 478 aa), DVJ78_09155 (AXH35551.1, 461 aa), DVJ78_11495 (AXH35949.1, 446 aa)
- PyrD, Dihydroorotate dehydrogenase (COG0167; EC 1.3.5.2): DVJ78_12870 (AXH36194.1, 348 aa)
- PyrE, Orotate phosphoribosyltransferase (COG0461; EC 2.4.2.10): DVJ78_04355 (AXH34742.1, 182 aa)
- PyrF, Orotidine-5'-phosphate decarboxylase (COG0284; EC 4.1.1.23): DVJ78_11515 (AXH35952.1, 285 aa)
- Adk, Adenylate kinase (COG0563; EC 2.7.4.3): DVJ78_16100 (AXH36732.1, 194 aa)
- PyrH, Uridylate kinase (COG0528; EC 2.7.4.22): DVJ78_14760 (AXH36506.1, 239 aa)
- Ndk, Nucleoside diphosphate kinase (COG0105; EC 2.7.4.6): DVJ78_13185 (AXH36248.1, 141 aa)
- PyrG, CTP synthase (UTP-ammonia lyase) (COG0504; EC 6.3.4.2): DVJ78_13895 (AXH36367.1, 565 aa)
Not found in this genome: PyrC (COG0418)
